EMBL GEMs Entomoplasma somnilux ATCC 49194: Cofactor and Prosthetic Group Biosynthesis
Organism: Entomoplasma somnilux ATCC 49194
36 reactions and 16 genes.
The model file names no subsystems; reactions are grouped by the subsystem or pathway that their identifiers have in BiGG, VMH, KEGG or MetaCyc, so a group may be only a fragment of its pathway.

- 7,8-Dihydrofolate + H+ + NADPH <=> NADP+ + 5,6,7,8-Tetrahydrofolate in the cytosol. Dihydrofolate reductase (EC 1.5.1.3), encoded by WP_024863202.1.
- Glyceraldehyde 3-phosphate + H+ + Pyruvate => CO2 + 1-deoxy-D-xylulose 5-phosphate in the cytosol. 1-deoxy-D-xylulose 5-phosphate synthase (EC 2.2.1.7), no gene assigned.
- 1-deoxy-D-xylulose 5-phosphate + H+ + NADPH => 2-C-methyl-D-erythritol 4-phosphate + NADP+ in the cytosol. 1-deoxy-D-xylulose reductoisomerase (EC 1.1.1.267), no gene assigned.
- 2-C-methyl-D-erythritol 4-phosphate + CTP + H+ => 4-(cytidine 5'-diphospho)-2-C-methyl-D-erythritol + Diphosphate in the cytosol. 2-C-methyl-D-erythritol 4-phosphate cytidylyltransferase (EC 2.7.7.60), no gene assigned.
- 4-(cytidine 5'-diphospho)-2-C-methyl-D-erythritol + ATP => 2-phospho-4-(cytidine 5'-diphospho)-2-C-methyl-D-erythritol + ADP + H+ in the cytosol. 4-(cytidine 5'-diphospho)-2-C-methyl-D-erythritol kinase (EC 2.7.1.148), no gene assigned.
- 2-phospho-4-(cytidine 5'-diphospho)-2-C-methyl-D-erythritol => 2-C-methyl-D-erythritol 2,4-cyclodiphosphate + CMP in the cytosol. 2-C-methyl-D-erythritol 2,4-cyclodiphosphate synthase (EC 4.6.1.12), no gene assigned.
- 2-C-methyl-D-erythritol 2,4-cyclodiphosphate + NADH => 1-hydroxy-2-methyl-2-(E)-butenyl 4-diphosphate + H2O + NAD+ in the cytosol. 2C-methyl-D-erythritol 2,4 cyclodiphosphate dehydratase, no gene assigned.
- H+ + 1-hydroxy-2-methyl-2-(E)-butenyl 4-diphosphate + NADH => Dimethylallyl diphosphate + H2O + NAD+ in the cytosol. 1-hydroxy-2-methyl-2-(E)-butenyl 4-diphosphate reductase (dmpp) (EC 1.17.1.2), encoded by WP_051445534.1.
- Dimethylallyl diphosphate + Isopentenyl diphosphate => Geranyl diphosphate + Diphosphate in the cytosol. Dimethylallyltranstransferase (EC 2.5.1.1), no gene assigned.
- Geranyl diphosphate + Isopentenyl diphosphate => Farnesyl diphosphate + Diphosphate in the cytosol. Geranyltranstransferase (EC 2.5.1.10), no gene assigned.
- Farnesyl diphosphate + 5 Isopentenyl diphosphate => All-trans-Octaprenyl diphosphate + 5 Diphosphate in the cytosol. Octaprenyl pyrophosphate synthase (EC 2.5.1.90), no gene assigned.
- 1,4-Dihydroxy-2-naphthoate + All-trans-Octaprenyl diphosphate => 2-Demethylmenaquinone 8 + CO2 + H+ + Diphosphate in the cytosol. 1,4-dihydroxy-2-naphthoate octaprenyltransferase, no gene assigned.
- ATP + GDP => AMP + H+ + Guanosine 3',5'-bis(diphosphate) in the cytosol. GDP diphosphokinase (EC 2.7.6.5), encoded by WP_024863303.1.
- H2O + Guanosine 3',5'-bis(diphosphate) => GDP + Diphosphate in the cytosol. Guanosine-3',5'-bis(diphosphate) 3'-diphosphatase (EC 3.1.7.2), no gene assigned.
- ATP + GTP => AMP + Guanosine 3'-diphosphate 5'-triphosphate + H+ in the cytosol. GTP diphosphokinase (EC 2.7.6.5), encoded by WP_024863303.1.
- Guanosine 3'-diphosphate 5'-triphosphate + H2O => GTP + Diphosphate in the cytosol. Guanosine 3'-diphosphate 5'-triphosphate 3'-diphosphatase (EC 3.1.7.2), no gene assigned.
- H2O + NAD+ => AMP + 2 H+ + NMN in the cytosol. NAD diphosphatase (EC 3.6.1.9), encoded by WP_024863512.1.
- H2O + NMN => Ammonium + Nicotinate D-ribonucleotide in the cytosol. Nicotinamide-nucleotide amidase (EC 3.5.1.42), no gene assigned.
- ATP + NAD+ => ADP + H+ + NADP+ in the cytosol. NAD kinase (EC 2.7.1.23), encoded by WP_024863415.1.
- H2O + NADP+ => NAD+ + Phosphate in the cytosol. NADP phosphatase (EC 3.1.3.-), no gene assigned.
- ATP + Deamino-NAD+ + Ammonium => AMP + H+ + NAD+ + Diphosphate in the cytosol. NAD synthase (nh3) (EC 6.3.1.5), encoded by WP_034942321.1.
- H2O + Nicotinamide => Nicotinate + Ammonium in the cytosol. Nicotinamidase (EC 3.5.1.19), encoded by WP_034942692.1.
- O-Succinylbenzoyl-CoA => CoA + 1,4-Dihydroxy-2-naphthoate in the cytosol. Naphthoate synthase (EC 4.1.3.36), no gene assigned.
- ATP + (R)-Pantothenate => D-4'-Phosphopantothenate + ADP + H+ in the cytosol. Pantothenate kinase (EC 2.7.1.33), encoded by WP_024863243.1 or WP_024863445.1.
- D-4'-Phosphopantothenate + CTP + L-Cysteine => N-((R)-4-Phosphopantothenoyl)-L-cysteine + CMP + H+ + Diphosphate in the cytosol. Phosphopantothenate-cysteine ligase (EC 6.3.2.5), encoded by WP_024863456.1.
- N-((R)-4-Phosphopantothenoyl)-L-cysteine + H+ => CO2 + Pantetheine 4'-phosphate in the cytosol. Phosphopantothenoylcysteine decarboxylase (EC 4.1.1.36), encoded by WP_024863456.1.
- ATP + H+ + Pantetheine 4'-phosphate => Dephospho-CoA + Diphosphate in the cytosol. Pantetheine-phosphate adenylyltransferase (EC 2.7.7.3), encoded by WP_024863444.1.
- ATP + Dephospho-CoA => ADP + CoA + H+ in the cytosol. Dephospho-CoA kinase (EC 2.7.1.24), encoded by WP_024863285.1.
- ATP + Riboflavin => ADP + FMN + H+ in the cytosol. Riboflavin kinase (EC 2.7.1.26), encoded by WP_024863278.1.
- ATP + FMN + H+ => FAD + Diphosphate in the cytosol. FMN adenylyltransferase (EC 2.7.7.2), encoded by WP_024863278.1.
- ATP + Thiamin => ADP + H+ + Thiamin monophosphate in the cytosol. Thiamine kinase (EC 2.7.1.89), no gene assigned.
- ATP + Thiamin monophosphate => ADP + Thiamine diphosphate in the cytosol. Thiamine-phosphate kinase (EC 2.7.4.16), encoded by WP_024863738.1.
- H2O + Pyridoxine 5'-phosphate => Phosphate + Pyridoxine in the cytosol. Pyridoxine 5-phosphate phosphatase (EC 3.1.3.74), encoded by WP_034942366.1.
- ATP + Pyridoxine => ADP + H+ + Pyridoxine 5'-phosphate in the cytosol. Pyridoxine kinase (EC 2.7.1.35), no gene assigned.
- ATP + Pyridoxal => ADP + H+ + Pyridoxal 5'-phosphate in the cytosol. Pyridoxal kinase (EC 2.7.1.35), no gene assigned.
- H2O + Pyridoxal 5'-phosphate => Phosphate + Pyridoxal in the cytosol. Pyridoxal 5-phosphate phosphatase (EC 3.1.3.74), encoded by WP_024863493.1 or WP_034942366.1.